L-phenylalanine biosynthesis in Geobacillus subterraneus

Class: Amino-acid biosynthesis. Proteins placed by automatic annotation (unreviewed entries).

Sub-pathway: phenylpyruvate from prephenate
Step 1 of 1: prephenate dehydratase (EC 4.2.1.51). Genes: pheA (GsuE55_02670, A0A679FRN1)
  prephenate + H(+) = 3-phenylpyruvate + CO2 + H2O [RHEA:21648]
